Alginate biosynthesis in Methylorubrum salsuginis

Class: Glycan biosynthesis. Proteins placed by automatic annotation (unreviewed entries).

Other members. Genes: SAMN04488125_101491 (A0A1I3Z3S1), SAMN04488125_102428 (A0A1I4AJT0), SAMN04488125_110157 (A0A1I4FST5)
